Carbohydrate-active enzymes of one genome, by CAZy family (locus or protein name [GenBank protein]).
Glycoside Hydrolases (GH) in 39 proteins; GlycosylTransferases (GT) in 53 proteins; Carbohydrate Esterases (CE) in 9 proteins; Carbohydrate-Binding Modules (CBM) in 8 proteins

GH1
  XU06_13405 [AKD97620.1]
  XU06_16000 [AKD98058.1]
GH2
  XU06_20310 [AKD98771.1]
GH3
  XU06_05305 [AKD96256.1]
  XU06_17805 [AKE00792.1]
GH5
  XU06_27470 [AKE01030.1]
  XU06_12465 [AKD97460.1]
GH13
  XU06_18215 [AKE00802.1]
  XU06_17905 [AKD98367.1]
  XU06_16265 [AKD98100.1]
GH15
  XU06_03655 [AKD95975.1]
  XU06_17545 [AKD98307.1]
GH23
  XU06_30050 [AKE01183.1]
GH25
  XU06_28920 [AKE00240.1]
GH39
  XU06_20275 [AKE00851.1]
  XU06_20270 [AKE00850.1]
GH43
  XU06_01365 [AKE00341.1]
GH57
  XU06_11320 [AKD97266.1]
GH63
  XU06_28925 [AKE00241.1]
GH71
  XU06_03730 [AKD95990.1]
GH76
  XU06_06885 [AKD96521.1]
GH183
  XU06_26345 [AKD99804.1]
  XU06_26385 [AKD99812.1]
  XU06_17985 [AKD98381.1]
GH184
  XU06_30865 [AKE01474.1]
GHnc
  XU06_04250 [AKD96082.1]
  XU06_20220 [AKD98760.1]
  XU06_22010 [AKD99058.1]
  XU06_10905 [AKD97196.1]
  XU06_06360 [AKD96432.1]
  XU06_19555 [AKD98649.1]
  XU06_19550 [AKD98648.1]
  XU06_19780 [AKD98688.1]
GHnc+CBM50
  XU06_13685 [AKD97664.1]
  XU06_26655 [AKE01011.1]
GT1
  XU06_12860 [AKD97527.1]
  XU06_04990 [AKD96203.1]
GT2
  XU06_06465 [AKD96448.1]
  XU06_20190 [AKD98755.1]
  XU06_01315 [AKD95582.1]
  XU06_24110 [AKE00945.1]
  XU06_01285 [AKE00336.1]
  XU06_01080 [AKD95548.1]
  XU06_06380 [AKD96435.1]
  XU06_04745 [AKD96163.1]
  XU06_11720 [AKD97331.1]
  XU06_01300 [AKD95580.1]
  XU06_08905 [AKE00538.1]
  XU06_09095 [AKD96889.1]
  XU06_01255 [AKD95575.1]
  XU06_17275 [AKD98264.1]
  XU06_10485 [AKD97128.1]
GT4
  XU06_06470 [AKD96449.1]
  XU06_16660 [AKD98168.1]
  XU06_06405 [AKE00469.1]
  XU06_05265 [AKD96248.1]
  XU06_20255 [AKD98766.1]
  XU06_20265 [AKD98767.1]
  XU06_11315 [AKD97265.1]
  XU06_19595 [AKD98655.1]
  XU06_07960 [AKD96705.1]
  XU06_06455 [AKE00471.1]
  XU06_20240 [AKD98764.1]
  XU06_13470 [AKD97625.1]
  XU06_07765 [AKD96672.1]
  XU06_08390 [AKE00523.1]
GT20
  XU06_06270 [AKD96416.1]
  XU06_04575 [AKD96138.1]
GT26
  XU06_06475 [AKD96450.1]
GT28
  XU06_16495 [AKD98140.1]
GT35
  XU06_18210 [AKD98419.1]
GT39
  XU06_20670 [AKD98833.1]
GT51
  XU06_28725 [AKE00205.1]
  XU06_02430 [AKD95775.1]
  XU06_28430 [AKE00153.1]
GT53
  XU06_15995 [AKD98057.1]
  XU06_01155 [AKD95563.1]
  XU06_01150 [AKD95562.1]
GT81
  XU06_19615 [AKD98658.1]
GT85
  XU06_01190 [AKE00331.1]
GT87
  XU06_13965 [AKD97714.1]
  XU06_08750 [AKD96834.1]
  XU06_01980 [AKD95694.1]
GT89
  XU06_01095 [AKD95551.1]
GT119
  XU06_16500 [AKD98141.1]
  XU06_22670 [AKD99172.1]
  XU06_00175 [AKD95397.1]
GTnc
  XU06_06180 [AKD96400.1]
CE1
  XU06_16900 [AKE00764.1]
  XU06_01100 [AKD95552.1]
  XU06_01105 [AKD95553.1]
  XU06_26075 [AKD99755.1]
CE4
  XU06_22620 [AKD99163.1]
CE9
  XU06_18575 [AKD98479.1]
  XU06_04490 [AKD96123.1]
CE14
  XU06_19730 [AKD98678.1]
  XU06_20085 [AKE00844.1]
CBM48+GH13
  XU06_18220 [AKD98420.1]
  XU06_16260 [AKD98099.1]
  XU06_16350 [AKD98117.1]
  XU06_11270 [AKD97256.1]
CBM50
  XU06_18780 [AKD98518.1]
  XU06_05990 [AKD96370.1]

Together, these records describe Rhodococcus erythropolis BG43.